Organism: Winkia neuii BV029A5. Proteins placed by automatic annotation (unreviewed entries).

Sub-pathway: thiamine diphosphate from thiamine phosphate
Step 1 of 1: thiamine-phosphate kinase (EC 2.7.4.16). Genes: thiL (HMPREF9240_00194, K0ZJG1)
  thiamine phosphate + ATP = thiamine diphosphate + ADP [RHEA:15913]

Not placed at a step:
Member: pyridoxal kinase (EC 2.7.1.35). Genes: HMPREF9240_01264 (K0ZH46)
  pyridoxal + ATP = pyridoxal 5'-phosphate + ADP + H(+) [RHEA:10224]

Pathway: thiamine diphosphate biosynthesis (cofactor biosynthesis) in Winkia neuii BV029A5.
